Organism: Oceanidesulfovibrio indonesiensis. Proteins placed by automatic annotation (unreviewed entries).

Sub-pathway: UMP from uracil
Step 1 of 1: uracil phosphoribosyltransferase (EC 2.4.2.9). Genes: upp (DPQ33_13675, A0A7M3MCG7)
  UMP + diphosphate = 5-phospho-alpha-D-ribose 1-diphosphate + uracil [RHEA:13017]

Pathway: UMP biosynthesis via salvage pathway (pyrimidine metabolism) in Oceanidesulfovibrio indonesiensis.
